One subsystem of EMBL GEMs Chitinimonas taiwanensis DSM 18899, a genome-scale metabolic model of Chitinimonas taiwanensis DSM 18899: 13 reactions and 14 genes.
The model file names no subsystems; reactions are grouped by the subsystem or pathway that their identifiers have in BiGG, VMH, KEGG or MetaCyc, so a group may be only a fragment of its pathway.

- Glycolaldehyde + H2O + NAD+ → Glycolate + 2 H+ + NADH in the cytosol. Glycolaldehyde dehydrogenase (EC 1.2.1.21), no gene assigned.
- ATP + 2 Amino 4 hydroxy 6 hydroxymethyl 7 8 dihydropteridine → AMP + H+ + 2 Amino 4 hydroxy 6 hydroxymethyl 7 8 dihydropteridine diphosphate in the cytosol. 2-amino-4-hydroxy-6-hydroxymethyldihydropteridine diphosphokinase, encoded by WP_072428261.1.
- 4-Aminobenzoate + 2 Amino 4 hydroxy 6 hydroxymethyl 7 8 dihydropteridine diphosphate → Dihydropteroate + Diphosphate in the cytosol. Dihydropteroate synthase (EC 2.5.1.15), encoded by WP_072429352.1.
- 7,8-Dihydrofolate + NADP+ ⇌ NADPH + Folate in the cytosol. Dihydrofolate reductase, encoded by WP_072427603.1.
- NADPH + Folate → 7,8-Dihydrofolate + NADP+ in the cytosol. Folate reductase (EC 1.5.1.3), encoded by WP_072427603.1.
- 5-Formyltetrahydrofolate + H+ → H2O + 5,10-Methenyltetrahydrofolate in the cytosol. Aminomethyltransferase (EC 2.1.2.10), encoded by WP_072429540.1.
- H2O + 5,10-Methenyltetrahydrofolate ⇌ 10-Formyltetrahydrofolate + H+ in the cytosol. Methenyltetrahydrofolate cyclohydrolase (EC 3.5.4.9), encoded by WP_084658446.1.
- 10-Formyltetrahydrofolate + H2O → Formate + H+ + 5,6,7,8-Tetrahydrofolate in the cytosol. Formyltetrahydrofolate deformylase (EC 3.5.1.10), encoded by WP_072429781.1.
- Glycine + NAD+ + 5,6,7,8-Tetrahydrofolate → CO2 + 5,10-Methylenetetrahydrofolate + NADH + Ammonium in the cytosol. Glycine Cleavage System (EC 2.1.2.10), encoded by (WP_072426789.1 and WP_072426790.1 and WP_072426792.1 and WP_072428054.1) or (WP_072426789.1 and WP_072426790.1 and WP_072426792.1 and WP_072429166.1).
- 5,10-Methylenetetrahydrofolate + NADP+ ⇌ 5,10-Methenyltetrahydrofolate + NADPH in the cytosol. Methylenetetrahydrofolate dehydrogenase (NADP) (EC 1.5.1.5), encoded by WP_084658446.1.
- H2O + 5,10-Methenyltetrahydrofolate → 5-Formyltetrahydrofolate + H+ in the cytosol. Tetrahydrofolate aminomethyltransferase (EC 2.1.2.10), encoded by WP_072428141.1.
- 5,10-Methylenetetrahydrofolate + NAD+ → 5,10-Methenyltetrahydrofolate + NADH in the cytosol. Methylenetetrahydrofolate dehydrogenase  NAD (EC 1.5.1.15), encoded by WP_072428987.1.
- 2 H+ + 5,10-Methylenetetrahydrofolate + NADPH → 5-Methyltetrahydrofolate + NADP+ in the cytosol. 5 10 methylenetetrahydrofolatereductase  NADPH (EC 1.5.1.20), encoded by WP_072426938.1.

Genes: WP_072427603.1, WP_072429352.1, WP_072429540.1, WP_072429781.1, WP_072426789.1, WP_072426790.1, WP_072426792.1, WP_072428054.1, WP_072429166.1, WP_072428261.1, WP_084658446.1, WP_072428987.1, WP_072426938.1, WP_072428141.1

Subsystem: Folate Metabolism